Peptide metabolism in Faecalibacterium cf prausnitzii KLE1255
Subsystem of AGORA2 Faecalibacterium cf prausnitzii KLE1255, a genome-scale metabolic model of Faecalibacterium cf prausnitzii KLE1255, version 2.01. It holds 18 reactions and 2 genes.

1. Hydrolysis of L-alanyl-L-aspartate (ALAASP1c), EC 3.4.11.23
   L-alanyl-L-aspartate + H2O <=> L-alanine + L-aspartate  (cytosol)
   Genes: 748224.3.peg.1457 or 748224.3.peg.272
   MetaNetX MNXR63966

2. Hydrolysis of L-alanyl-L-glutamine (ALAGLN1c), EC 3.4.11.23
   L-alanyl-L-glutamine + H2O <=> L-alanine + L-glutamine  (cytosol)
   Genes: 748224.3.peg.1457 or 748224.3.peg.272
   MetaNetX MNXR63967

3. Hydrolysis of L-alanyl-L-glutamate (ALAGLU1c), EC 3.4.11.23
   L-alanyl-L-glutamate + H2O <=> L-alanine + L-glutamate  (cytosol)
   Genes: 748224.3.peg.1457 or 748224.3.peg.272
   MetaNetX MNXR46338

4. Hydrolysis of L-alanylglycine (ALAGLY1c), EC 3.4.11.23
   L-alanylglycine + H2O <=> L-alanine + Glycine  (cytosol)
   Genes: 748224.3.peg.1457 or 748224.3.peg.272
   MetaNetX MNXR63968

5. Hydrolysis of L-alanyl-L-histidine (ALAHIS1c), EC 3.4.11.23
   L-alanyl-L-histidine + H2O <=> L-alanine + L-histidine  (cytosol)
   Genes: 748224.3.peg.1457 or 748224.3.peg.272
   MetaNetX MNXR63969

6. Hydrolysis of L-alanyl-L-leucine (ALALEU1c), EC 3.4.11.23
   L-alanyl-L-leucine + H2O <=> L-alanine + L-leucine  (cytosol)
   Genes: 748224.3.peg.1457 or 748224.3.peg.272
   MetaNetX MNXR14387

7. Hydrolysis of L-alanyl-L-threonine (ALATHR1c), EC 3.4.11.23
   L-alanyl-L-threonine + H2O <=> L-alanine + L-threonine  (cytosol)
   Genes: 748224.3.peg.1457 or 748224.3.peg.272
   MetaNetX MNXR80879

8. Hydrolysis of L-methionyl-L-alanine (METALA1c), EC 3.4.11.23
   H2O + L-methionyl-L-alanine <=> L-alanine + L-methionine  (cytosol)
   Genes: 748224.3.peg.1457 or 748224.3.peg.272
   MetaNetX MNXR80876

9. Hydrolysis of Glycyl-L-methionine (GLYMET1c), EC 3.4.11.23
   Glycyl-L-methionine + H2O <=> Glycine + L-methionine  (cytosol)
   Genes: 748224.3.peg.1457 or 748224.3.peg.272
   MetaNetX MNXR63965

10. Hydrolysis of Glycyl-L-asparagine (GLYASN1c), EC 3.4.11.23
   Glycyl-L-asparagine + H2O <=> L-asparagine + Glycine  (cytosol)
   Genes: 748224.3.peg.1457 or 748224.3.peg.272
   MetaNetX MNXR63971

11. Hydrolysis of Glycyl-L-aspartate (GLYASP1c), EC 3.4.11.23
   Glycyl-L-aspartate + H2O <=> L-aspartate + Glycine  (cytosol)
   Genes: 748224.3.peg.1457 or 748224.3.peg.272
   MetaNetX MNXR63975

12. Hydrolysis of Glycyl-L-glutamine (GLYGLN1c), EC 3.4.11.23
   Glycyl-L-glutamine + H2O <=> L-glutamine + Glycine  (cytosol)
   Genes: 748224.3.peg.1457 or 748224.3.peg.272
   MetaNetX MNXR63972

13. Hydrolysis of Glycyl-L-glutamate (GLYGLU1c), EC 3.4.11.23
   Glycyl-L-glutamate + H2O <=> L-glutamate + Glycine  (cytosol)
   Genes: 748224.3.peg.1457 or 748224.3.peg.272
   MetaNetX MNXR63973

14. Hydrolysis of Glycylleucine (GLYLEUHYDROc), EC 3.4.11.2
   Glycylleucine + H2O <=> Glycine + L-leucine  (cytosol)
   Genes: 748224.3.peg.1457 or 748224.3.peg.272
   MetaNetX MNXR100349

15. Hydrolysis of Glycylphenylalanine (GLYPHEHYc), EC 3.4.11.2
   Glycylphenylalanine + H2O <=> Glycine + L-phenylalanine  (cytosol)
   Genes: 748224.3.peg.1457 or 748224.3.peg.272
   MetaNetX MNXR100357

16. Hydrolysis of Prolylglycine (GLYPROPRO1c), EC 3.4.13.18
   Glycylproline + H2O <=> Glycine + L-proline  (cytosol)
   Genes: 748224.3.peg.1457 or 748224.3.peg.272
   MetaNetX MNXR100360

17. Hydrolysis of Glycyl-L-tyrosine (GLYTYR1c), EC 3.4.11.23
   Glycyl-L-tyrosine + H2O <=> Glycine + L-tyrosine  (cytosol)
   Genes: 748224.3.peg.1457 or 748224.3.peg.272
   MetaNetX MNXR29607

18. Gly-Cys aminopeptidase (AMPTASEGC)
   Gly-Cys + H2O => L-cysteine + Glycine  (cytosol)
   Genes: 748224.3.peg.1457 or 748224.3.peg.272
   MetaNetX MNXR29604

Genes: 748224.3.peg.1457, 748224.3.peg.272